Organism: Geothermobacter hydrogeniphilus. Proteins placed by automatic annotation (unreviewed entries).

Sub-pathway: phenylpyruvate from prephenate
Step 1 of 1: prephenate dehydratase (EC 4.2.1.51); chorismate mutase (EC 5.4.99.5). Genes: B5V00_05645 (A0A1X0Y8T9)
  prephenate + H(+) = 3-phenylpyruvate + CO2 + H2O [RHEA:21648]
  chorismate = prephenate [RHEA:13897]

Pathway: L-phenylalanine biosynthesis (amino-acid biosynthesis) in Geothermobacter hydrogeniphilus.
